Isopentenyl diphosphate biosynthesis via mevalonate pathway in Methanobacterium congolense

Class: Isoprenoid biosynthesis. Proteins placed by automatic annotation (unreviewed entries).

Sub-pathway: isopentenyl diphosphate from (R)-mevalonate
Step 1 of 3: mevalonate kinase (EC 2.7.1.36). Genes: mvk (MCBB_1338, A0A1D3L2U8)
  (R)-mevalonate + ATP = (R)-5-phosphomevalonate + ADP + H(+) [RHEA:17065]
